Organism: Roseimaritima multifibrata. Proteins placed by automatic annotation (unreviewed entries).

Member: glycine hydroxymethyltransferase (EC 2.1.2.1). Genes: glyA (FF011L_00080, A0A517M8T4)
  (6R)-5,10-methylene-5,6,7,8-tetrahydrofolate + glycine + H2O = (6S)-5,6,7,8-tetrahydrofolate + L-serine [RHEA:15481]
Member: methylenetetrahydrofolate reductase (NADH) (EC 1.5.1.54); methylenetetrahydrofolate reductase [NAD(P)H] (EC 1.5.1.20). Genes: metF (FF011L_10530, A0A517MBS8)
  (6S)-5-methyl-5,6,7,8-tetrahydrofolate + NAD(+) = (6R)-5,10-methylene-5,6,7,8-tetrahydrofolate + NADH + H(+) [RHEA:19821]
Member: methylenetetrahydrofolate dehydrogenase (NADP(+)) (EC 1.5.1.5); methenyltetrahydrofolate cyclohydrolase (EC 3.5.4.9). Genes: folD (FF011L_40670, A0A517MK82)
  (6R)-5,10-methylene-5,6,7,8-tetrahydrofolate + NADP(+) = (6R)-5,10-methenyltetrahydrofolate + NADPH [RHEA:22812]
  (6R)-5,10-methenyltetrahydrofolate + H2O = (6R)-10-formyltetrahydrofolate + H(+) [RHEA:23700]

Pathway: tetrahydrofolate interconversion (one-carbon metabolism) in Roseimaritima multifibrata.
